Menaquinone biosynthesis in Xanthomonas populi

Class: Quinol/quinone metabolism. Proteins placed by automatic annotation (unreviewed entries).

Sub-pathway: menaquinol from 1,4-dihydroxy-2-naphthoate
Step 2 of 2: demethylmenaquinone methyltransferase (EC 2.1.1.163); 2-methoxy-6-polyprenyl-1,4-benzoquinol methylase (EC 2.1.1.201). Genes: ubiE (XpopCFBP1817_04850, A0A2S7EXM8)
  a 2-demethylmenaquinol + S-adenosyl-L-methionine = a menaquinol + S-adenosyl-L-homocysteine + H(+) [RHEA:42640]
  a 2-methoxy-6-(all-trans-polyprenyl)benzene-1,4-diol + S-adenosyl-L-methionine = a 5-methoxy-2-methyl-3-(all-trans-polyprenyl)benzene-1,4-diol + S-adenosyl-L-homocysteine + H(+) [RHEA:28286]
